Transport in synthetic bacterium JCVI-Syn3A
Subsystem of mmsyn_V5_bmb_sw_exnh3_19 (SystemsBioinformatics/ecmtool), a genome-scale metabolic model of synthetic bacterium JCVI-Syn3A. It holds 37 reactions and 41 genes.
The model file names no subsystems; reactions are grouped by the subsystem or pathway that their identifiers have in BiGG, VMH, KEGG or MetaCyc, so a group may be only a fragment of its pathway.

1. ATPase
   ATP [cytosol] + H2O [cytosol] + 3 H+ [cytosol] → ADP [cytosol] + 4 H+ [extracellular space] + Phosphate [cytosol]
   Genes: MMSYN1_0789 and MMSYN1_0790 and MMSYN1_0791 and MMSYN1_0792 and MMSYN1_0793 and MMSYN1_0794 and MMSYN1_0795 and MMSYN1_0796

2. D-glucose transport via PEP:Pyr PTS
   D-Glucose [extracellular space] + Phosphoenolpyruvate [cytosol] → D-Glucose 6-phosphate [cytosol] + Pyruvate [cytosol]
   Genes: MMSYN1_0233 and MMSYN1_0694 and MMSYN1_0234 and MMSYN1_0779

3. ACt
   Acetate [cytosol] + H+ [cytosol] → Acetate [extracellular space] + H+ [extracellular space]

4. FAt
   fatty acid [extracellular space] → fatty acid [cytosol]

5. CHOLt
   cholesterol [extracellular space] → cholesterol [cytosol]

6. TAGt
   triacylglycerol [extracellular space] → triacylglycerol [cytosol]

7. RIBFLVabc
   ATP [cytosol] + H2O [cytosol] + riboflavin [extracellular space] → ADP [cytosol] + H+ [cytosol] + Phosphate [cytosol] + Riboflavin [cytosol]
   Genes: MMSYN1_0641 and MMSYN1_0642 and MMSYN1_0643 and MMSYN1_0877

8. P5Pabc
   ATP [cytosol] + H2O [cytosol] + pyridoxal phosphate [extracellular space] → ADP [cytosol] + H+ [cytosol] + Phosphate [cytosol] + pyridoxal phosphate [cytosol]
   Genes: MMSYN1_0641 and MMSYN1_0642 and MMSYN1_0643 and MMSYN1_0345

9. 5FTHFabc
   5-formyltetrahydrofolate [extracellular space] + ATP [cytosol] + H2O [cytosol] → 5-Formyltetrahydrofolate [cytosol] + ADP [cytosol] + H+ [cytosol] + Phosphate [cytosol]
   Genes: MMSYN1_0641 and MMSYN1_0642 and MMSYN1_0643 and MMSYN1_0822

10. COAabc
   ATP [cytosol] + CoA [extracellular space] + H2O [cytosol] → ADP [cytosol] + CoA [cytosol] + H+ [cytosol] + Phosphate [cytosol]
   Genes: MMSYN1_0641 and MMSYN1_0642 and MMSYN1_0643 and MMSYN1_0836

11. THMPPabc
   ATP [cytosol] + H2O [cytosol] + thiamin diphosphate [extracellular space] → ADP [cytosol] + H+ [cytosol] + Phosphate [cytosol] + thiamin diphosphate [cytosol]
   Genes: MMSYN1_0706 and MMSYN1_0707 and MMSYN1_0708

12. SPRMabc
   ATP [cytosol] + H2O [cytosol] + spermine [extracellular space] → ADP [cytosol] + H+ [cytosol] + Phosphate [cytosol] + spermine [cytosol]
   Genes: MMSYN1_0195 and MMSYN1_0196 and MMSYN1_0197

13. DCYTabc
   ATP [cytosol] + Deoxycytidine [extracellular space] + H2O [cytosol] → ADP [cytosol] + Deoxycytidine [cytosol] + H+ [cytosol] + Phosphate [cytosol]
   Genes: MMSYN1_0008 and MMSYN1_0009 and MMSYN1_0010 and MMSYN1_0011

14. DURIabc
   ATP [cytosol] + Deoxyuridine [extracellular space] + H2O [cytosol] → ADP [cytosol] + Deoxyuridine [cytosol] + H+ [cytosol] + Phosphate [cytosol]
   Genes: MMSYN1_0008 and MMSYN1_0009 and MMSYN1_0010 and MMSYN1_0011

15. THMDabc
   ATP [cytosol] + H2O [cytosol] + Thymidine [extracellular space] → ADP [cytosol] + H+ [cytosol] + Phosphate [cytosol] + Thymidine [cytosol]
   Genes: MMSYN1_0008 and MMSYN1_0009 and MMSYN1_0010 and MMSYN1_0011

16. ADNabc
   Adenosine [extracellular space] + ATP [cytosol] + H2O [cytosol] → Adenosine [cytosol] + ADP [cytosol] + H+ [cytosol] + Phosphate [cytosol]
   Genes: MMSYN1_0008 and MMSYN1_0009 and MMSYN1_0010 and MMSYN1_0011

17. DADNabc
   ATP [cytosol] + Deoxyadenosine [extracellular space] + H2O [cytosol] → ADP [cytosol] + Deoxyadenosine [cytosol] + H+ [cytosol] + Phosphate [cytosol]
   Genes: MMSYN1_0008 and MMSYN1_0009 and MMSYN1_0010 and MMSYN1_0011

18. GSNabc
   ATP [cytosol] + Guanosine [extracellular space] + H2O [cytosol] → ADP [cytosol] + Guanosine [cytosol] + H+ [cytosol] + Phosphate [cytosol]
   Genes: MMSYN1_0008 and MMSYN1_0009 and MMSYN1_0010 and MMSYN1_0011

19. DGSNabc
   ATP [cytosol] + Deoxyguanosine [extracellular space] + H2O [cytosol] → ADP [cytosol] + Deoxyguanosine [cytosol] + H+ [cytosol] + Phosphate [cytosol]
   Genes: MMSYN1_0008 and MMSYN1_0009 and MMSYN1_0010 and MMSYN1_0011

20. Uracil transport in via proton symport
   H+ [extracellular space] + Uracil [extracellular space] → H+ [cytosol] + Uracil [cytosol]

21. Magnesium transport via ABC system, EC 3.6.3.2
   ATP [cytosol] + H2O [cytosol] + Magnesium [extracellular space] → ADP [cytosol] + H+ [cytosol] + Magnesium [cytosol] + Phosphate [cytosol]
   Genes: MMSYN1_0787

22. CLt
   Chloride [extracellular space] → Chloride [cytosol]

23. Phosphate transport via ABC system, EC 3.6.3.27
   ATP [cytosol] + H2O [cytosol] + Phosphate [extracellular space] → ADP [cytosol] + H+ [cytosol] + 2 Phosphate [cytosol]
   Genes: MMSYN1_0425 and MMSYN1_0426 and MMSYN1_0427

24. MET4abc
   ATP [cytosol] + H2O [cytosol] + Tetra-L-methionine [extracellular space] → ADP [cytosol] + H+ [cytosol] + Tetra-L-methionine [cytosol] + Phosphate [cytosol]
   Genes: MMSYN1_0165 and MMSYN1_0166 and MMSYN1_0167 and MMSYN1_0168 and MMSYN1_0169

25. ASPt2pr
   L-Aspartate [extracellular space] + 2 H+ [extracellular space] → L-Aspartate [cytosol] + 2 H+ [cytosol]
   Genes: MMSYN1_0886

26. GLUt2pr
   L-Glutamate [extracellular space] + 2 H+ [extracellular space] → L-Glutamate [cytosol] + 2 H+ [cytosol]
   Genes: MMSYN1_0886

27. ISOt2r
   H+ [extracellular space] + L-Isoleucine [extracellular space] → H+ [cytosol] + L-Isoleucine [cytosol]
   Genes: MMSYN1_0876 or MMSYN1_0878

28. L asparagine reversible transport via proton symport
   L-Asparagine [extracellular space] + H+ [extracellular space] → L-Asparagine [cytosol] + H+ [cytosol]
   Genes: MMSYN1_0876 or MMSYN1_0878

29. L leucine reversible transport via proton symport
   H+ [extracellular space] + L-Leucine [extracellular space] → H+ [cytosol] + L-Leucine [cytosol]
   Genes: MMSYN1_0876 or MMSYN1_0878

30. L histidine reversible transport via proton symport
   H+ [extracellular space] + L-Histidine [extracellular space] → H+ [cytosol] + L-Histidine [cytosol]
   Genes: MMSYN1_0876 or MMSYN1_0878

31. L phenylalanine reversible transport via proton symport
   H+ [extracellular space] + L-Phenylalanine [extracellular space] → H+ [cytosol] + L-Phenylalanine [cytosol]
   Genes: MMSYN1_0876 or MMSYN1_0878

32. L threonine reversible transport via proton symport
   H+ [extracellular space] + L-Threonine [extracellular space] → H+ [cytosol] + L-Threonine [cytosol]
   Genes: MMSYN1_0876 or MMSYN1_0878

33. L tryptophan reversible transport via proton symport
   H+ [extracellular space] + L-Tryptophan [extracellular space] → H+ [cytosol] + L-Tryptophan [cytosol]
   Genes: MMSYN1_0876 or MMSYN1_0878

34. L tyrosine reversible transport via proton symport
   H+ [extracellular space] + L-Tyrosine [extracellular space] → H+ [cytosol] + L-Tyrosine [cytosol]
   Genes: MMSYN1_0876 or MMSYN1_0878

35. L valine reversible transport via proton symport
   H+ [extracellular space] + L-Valine [extracellular space] → H+ [cytosol] + L-Valine [cytosol]
   Genes: MMSYN1_0876 or MMSYN1_0878

36. L serine reversible transport via proton symport
   H+ [extracellular space] + L-Serine [extracellular space] → H+ [cytosol] + L-Serine [cytosol]
   Genes: MMSYN1_0876 or MMSYN1_0878

37. NH3t
   NH3 [extracellular space] ⇌ NH3 [cytosol]

Genes: MMSYN1_0789, MMSYN1_0790, MMSYN1_0791, MMSYN1_0792, MMSYN1_0793, MMSYN1_0794, MMSYN1_0795, MMSYN1_0796, MMSYN1_0233, MMSYN1_0694, MMSYN1_0234, MMSYN1_0779, MMSYN1_0641, MMSYN1_0642, MMSYN1_0643, MMSYN1_0877, MMSYN1_0345, MMSYN1_0822, MMSYN1_0836, MMSYN1_0706, MMSYN1_0707, MMSYN1_0708, MMSYN1_0195, MMSYN1_0196, MMSYN1_0197, MMSYN1_0008, MMSYN1_0009, MMSYN1_0010, MMSYN1_0011, MMSYN1_0787, MMSYN1_0425, MMSYN1_0426, MMSYN1_0427, MMSYN1_0165, MMSYN1_0166, MMSYN1_0167, MMSYN1_0168, MMSYN1_0169, MMSYN1_0886, MMSYN1_0876, MMSYN1_0878